Isopentenyl diphosphate biosynthesis via DXP pathway in Chelonobacter oris

Class: Isoprenoid biosynthesis. Proteins placed by automatic annotation (unreviewed entries).

Sub-pathway: isopentenyl diphosphate from 1-deoxy-D-xylulose 5-phosphate
Step 1 of 6: 1-deoxy-D-xylulose-5-phosphate reductoisomerase (EC 1.1.1.267). Genes: dxr (OA57_01430, A0A0A3AQ31)
  2-C-methyl-D-erythritol 4-phosphate + NADP(+) = 1-deoxy-D-xylulose 5-phosphate + NADPH + H(+) [RHEA:13717]
Step 2 of 6: 2-C-methyl-D-erythritol 4-phosphate cytidylyltransferase (EC 2.7.7.60). Genes: ispD (OA57_06960, A0A0A3AR76)
  2-C-methyl-D-erythritol 4-phosphate + CTP + H(+) = 4-CDP-2-C-methyl-D-erythritol + diphosphate [RHEA:13429]
Step 3 of 6: 4-(cytidine 5'-diphospho)-2-C-methyl-D-erythritol kinase (EC 2.7.1.148). Genes: ispE (OA57_01975, A0A0A3ANV2)
  4-CDP-2-C-methyl-D-erythritol + ATP = 4-CDP-2-C-methyl-D-erythritol 2-phosphate + ADP + H(+) [RHEA:18437]
Step 4 of 6: 2-C-methyl-D-erythritol 2,4-cyclodiphosphate synthase (EC 4.6.1.12). Genes: ispF (OA57_06955, A0A0A3ALQ3)
  4-CDP-2-C-methyl-D-erythritol 2-phosphate = 2-C-methyl-D-erythritol 2,4-cyclic diphosphate + CMP [RHEA:23864]
Step 5 of 6: (E)-4-hydroxy-3-methylbut-2-enyl-diphosphate synthase (flavodoxin) (EC 1.17.7.3). Genes: ispG (OA57_07530, A0A0A3B9F4)
  (2E)-4-hydroxy-3-methylbut-2-enyl diphosphate + oxidized [flavodoxin] + H2O + 2 H(+) = 2-C-methyl-D-erythritol 2,4-cyclic diphosphate + reduced [flavodoxin] [RHEA:43604]
Step 6 of 6: 4-hydroxy-3-methylbut-2-enyl diphosphate reductase (EC 1.17.7.4). Genes: ispH (OA57_10585, A0A0A3AK78)
  isopentenyl diphosphate + 2 oxidized [2Fe-2S]-[ferredoxin] + H2O = (2E)-4-hydroxy-3-methylbut-2-enyl diphosphate + 2 reduced [2Fe-2S]-[ferredoxin] + 2 H(+) [RHEA:24488]
  dimethylallyl diphosphate + 2 oxidized [2Fe-2S]-[ferredoxin] + H2O = (2E)-4-hydroxy-3-methylbut-2-enyl diphosphate + 2 reduced [2Fe-2S]-[ferredoxin] + 2 H(+) [RHEA:24825]
